Organism: Panicum hallii
Source: PhalliiCyc enzyme list, placed on PMN pathways by enzyme name (computationally predicted pathway/genome database)

Steps:
1. L-serine + acetyl-CoA => O-acetyl-L-serine + coenzyme A (EC 2.3.1.30)
   enzyme: serine acetyltransferase, encoded by Pahal.5G178100, Pahal.3G201800, Pahal.9G615400, Pahal.9G567800
2. O-acetyl-L-serine + hydrogen sulfide => L-cysteine + acetate + H+ (EC 2.5.1.47)
   enzyme: O-acetylserine sulfhydrylase, encoded by Pahal.7G148100, Pahal.5G435800, Pahal.3G504500, Pahal.9G553300, Pahal.5G115000, Pahal.4G325900, Pahal.4G326000, Pahal.4G326100

Genes (12): Pahal.5G178100, Pahal.3G201800, Pahal.9G615400, Pahal.9G567800, Pahal.7G148100, Pahal.5G435800, Pahal.3G504500, Pahal.9G553300, Pahal.5G115000, Pahal.4G325900, Pahal.4G326000, Pahal.4G326100

This is the pathway L-cysteine biosynthesis I

Identifier: CYSTSYN-PWY
Pathway class: L-cysteine Biosynthesis
Linked pathways: L-cysteine -> L-methionine biosynthesis I; L-serine -> L-serine biosynthesis I
Evidence in the reference record: experimental

Summary (from the reference record of this pathway):
Cysteine biosynthesis represents the final step of sulfate assimilatory reduction and the sole entry point of reduced sulfur into an organic form in plants. Serine provides the amino acid backbone for cysteine synthesis which proceeds via the acetyl-activated intermediate O-acetylserine. Cysteine is not only a protein constituent, but a substrate for methionine biosynthesis, and a precursor for the synthesis of essential molecules such as glutathione, thiamine, biotin and coenzyme A. Both enzymes and the whole pathway occur in plastids, cytosol, and mitochondria. There are possible cross-talk and compensation of cysteine biosynthesis among the three subcellular locations[PMID 17293560]. Regulation mechanisms (reviewed in[PMID 16386330]): SAT activity limits the rate of cysteine formation. The cytosolic SAT isoforms are feedback inhibited by cysteine. In addition, SAT activity is regulated via the cysteine synthase complex (CSC) which consists of a dimmer of homotrimer SAT and a homodimer OAS-TL. By forming the complex, SAT becomes active whereas OAS-TL becomes inactive. When sulfide is in limited supply and OAS accumulates, it triggers the dissociation of the CSC complex. Thus SAT becomes inactive and consequently the consumption of serine and acetyl-CoA stops. The Arabidopsis genome contains five SAT genes and nine OAS-TL genes. SAT1, 3 and 5 are the predominantly expressed isoforms. The high Km of SAT2 and 4 suggests these two isoforms not likely important for cysteine biosynthesis in vivo[PMID 15579666]. OAS-TL A1, B and C are the three most expressed OAS-TL genes and the activities of the three isoforms have been characterized[PMID 10940562].
